Organism: Rhodovulum marinum. Proteins placed by automatic annotation (unreviewed entries).

Sub-pathway: dUMP from dCTP (dUTP route)
Step 2 of 2: dUTP diphosphatase (EC 3.6.1.23). Genes: dut (EV662_10934, A0A4R2PVE0)
  dUTP + H2O = dUMP + diphosphate + H(+) [RHEA:10248]

Pathway: dUMP biosynthesis (pyrimidine metabolism) in Rhodovulum marinum.
